One subsystem of EMBL GEMs Amycolatopsis nigrescens CSC17Ta 90, a genome-scale metabolic model of Amycolatopsis nigrescens CSC17Ta 90: 15 reactions and 9 genes.
The model file names no subsystems; reactions are grouped by the subsystem or pathway that their identifiers have in BiGG, VMH, KEGG or MetaCyc, so a group may be only a fragment of its pathway.

- H2O + NAD+ + Propanal -> 2 H+ + NADH + Propionate (n-C3:0) in the cytosol. Aldehyde dehydrogenase  propanal  NAD, encoded by WP_020673326.1.
- H2O + NAD+ + Aminoacetaldehyde -> Glycine + H+ + NADH in the cytosol. Aldehyde dehydrogenase  aminoacetaldehyde  NAD, encoded by WP_020673326.1.
- H2O + NAD+ + Hexanal -> 2 H+ + Hexanoate (n-C6:0) + NADH in the cytosol. Aldehyde dehydrogenase  hexanal  NAD (EC 1.2.1.3, 1.2.1.36, 1.2.1.48), encoded by WP_020673326.1.
- L-Arabinose + H+ + NADPH <-> NADP+ + L Arabinitol in the cytosol. Arabinose reductase (EC 1.1.1.2, 1.1.1.21), encoded by WP_020671898.1 or WP_020673597.1.
- H2O + Cellobiose -> 2 D-Glucose in the extracellular space. Beta glucosidase  cellobiose (EC 3.2.1.21, 3.2.1.74), encoded by WP_020668863.1.
- H2O + Alpha Methyl D glucoside -> D-Glucose + Methanol in the extracellular space. Beta glucosidase  methyl alpha D glucoside (EC 3.2.1.21), encoded by WP_020668863.1.
- H2O + Beta Methylglucoside -> D-Glucose + Methanol in the extracellular space. Beta glucosidase (EC 3.2.1.21), encoded by WP_020668863.1.
- H2O + Formamide -> Formate + Ammonium in the cytosol. FORAMD (EC 3.5.1.49), encoded by WP_020673094.1.
- D-Glucarate -> H2O + 5 Dehydro 4 deoxy D glucarate in the cytosol. Glucarate dehydratase (EC 4.2.1.40), encoded by WP_020672120.1.
- 5 Dehydro 4 deoxy D glucarate -> Pyruvate + 2 Hydroxy 3 oxopropanoate in the cytosol. 5 dehydro 4 deoxyglucarate aldolase (EC 4.1.2.20), no gene assigned.
- (R)-Glycerate + NAD+ <-> H+ + NADH + 2 Hydroxy 3 oxopropanoate in the cytosol. 2 hydroxy 3 oxopropionate reductase  NAD (EC 1.1.1, 1.1.1.60), encoded by WP_020672921.1.
- 2 Glyoxylate + H+ -> CO2 + 2 Hydroxy 3 oxopropanoate in the cytosol. Glyoxalate carboligase (EC 4.1.1.47), encoded by WP_020672854.1.
- ATP + 2-Inosose -> ADP + Dihydroxyacetone phosphate + 2 H+ + Malonate semialdehyde in the cytosol. Inositol catabolic reactions  lumped, no gene assigned.
- Beta D glucose 6 phosphate <-> Beta D Glucose 1 phosphate in the cytosol. B phosphoglucomutase (EC 5.4.2.6), no gene assigned.
- H+ + L-tartrate -> CO2 + (R)-Glycerate in the cytosol. Tartrate decarboxylase (EC 4.1.1.73), encoded by WP_020666470.1.

Subsystem: Carbohydrates and related molecules